Protoporphyrin-IX biosynthesis in Lysobacter concretionis Ko07 = DSM 16239

Class: Porphyrin-containing compound metabolism. Proteins placed by automatic annotation (unreviewed entries).

Sub-pathway: 5-aminolevulinate from L-glutamyl-tRNA(Glu)
Step 2 of 2: glutamate-1-semialdehyde 2,1-aminomutase (EC 5.4.3.8). Genes: hemL (N792_02890, A0A0A0EKW3)
  (S)-4-amino-5-oxopentanoate = 5-aminolevulinate [RHEA:14265]

Sub-pathway: coproporphyrinogen-III from 5-aminolevulinate
Step 1 of 4: porphobilinogen synthase (EC 4.2.1.24). Genes: N792_11265 (A0A0A0ELU8)
  2 5-aminolevulinate = porphobilinogen + 2 H2O + H(+) [RHEA:24064]
Step 2 of 4: hydroxymethylbilane synthase (EC 2.5.1.61). Genes: hemC (N792_00835, A0A0A0EUK1)
  4 porphobilinogen + H2O = hydroxymethylbilane + 4 NH4(+) [RHEA:13185]
Step 3 of 4: uroporphyrinogen-III synthase (EC 4.2.1.75). Genes: N792_11395 (A0A0A0EK44)
  hydroxymethylbilane = uroporphyrinogen III + H2O [RHEA:18965]
Step 4 of 4: uroporphyrinogen decarboxylase (EC 4.1.1.37). Genes: hemE (N792_09830, A0A0A0EM55)
  uroporphyrinogen III + 4 H(+) = coproporphyrinogen III + 4 CO2 [RHEA:19865]

Sub-pathway: protoporphyrinogen-IX from coproporphyrinogen-III (AdoMet route)
Step 1 of 1: coproporphyrinogen dehydrogenase (EC 1.3.98.3). Genes: N792_12685 (A0A0A0EJQ5)
  coproporphyrinogen III + 2 S-adenosyl-L-methionine = protoporphyrinogen IX + 2 5'-deoxyadenosine + 2 L-methionine + 2 CO2 [RHEA:15425]

Sub-pathway: protoporphyrinogen-IX from coproporphyrinogen-III (O2 route)
Step 1 of 1: coproporphyrinogen oxidase (EC 1.3.3.3). Genes: hemF (N792_11115, A0A0A0ELS0)
  coproporphyrinogen III + O2 + 2 H(+) = protoporphyrinogen IX + 2 CO2 + 2 H2O [RHEA:18257]

Sub-pathway: protoporphyrin-IX from protoporphyrinogen-IX
Step 1 of 1. Genes: N792_05655 (A0A0A0ENI8)
  protoporphyrinogen IX + 3 A = protoporphyrin IX + 3 AH2 [RHEA:62000]
